L-valine biosynthesis in Thermoanaerobacter kivui

Class: Amino-acid biosynthesis. Proteins placed by automatic annotation (unreviewed entries).

Sub-pathway: L-valine from pyruvate
Step 1 of 4: acetolactate synthase (EC 2.2.1.6). Genes: ilvB (TKV_c00200, A0A097AN42), ilvH (TKV_c00130, A0A097AN64)
  2 pyruvate + H(+) = (2S)-2-acetolactate + CO2 [RHEA:25249]
Step 2 of 4: ketol-acid reductoisomerase (NADP(+)) (EC 1.1.1.86); ketol-acid reductoisomerase [NAD(P)(+)] (EC 1.1.1.383). Genes: ilvC (TKV_c00140, A0A097AN38)
  (2R)-2,3-dihydroxy-3-methylbutanoate + NADP(+) = (2S)-2-acetolactate + NADPH + H(+) [RHEA:22068]
  (2R,3R)-2,3-dihydroxy-3-methylpentanoate + NADP(+) = (S)-2-ethyl-2-hydroxy-3-oxobutanoate + NADPH + H(+) [RHEA:13493]
Step 3 of 4: dihydroxy-acid dehydratase (EC 4.2.1.9). Genes: ilvD (TKV_c00190, A0A097AN43)
  (2R,3R)-2,3-dihydroxy-3-methylpentanoate = (S)-3-methyl-2-oxopentanoate + H2O [RHEA:27694]
  (2R)-2,3-dihydroxy-3-methylbutanoate = 3-methyl-2-oxobutanoate + H2O [RHEA:24809]
Step 4 of 4: branched-chain-amino-acid transaminase (EC 2.6.1.42). Genes: ilvE (TKV_c09630, A0A097AQQ5)
  L-valine + 2-oxoglutarate = 3-methyl-2-oxobutanoate + L-glutamate [RHEA:24813]
  L-leucine + 2-oxoglutarate = 4-methyl-2-oxopentanoate + L-glutamate [RHEA:18321]
  L-isoleucine + 2-oxoglutarate = (S)-3-methyl-2-oxopentanoate + L-glutamate [RHEA:24801]
